plastoquinol-9 biosynthesis I

Organism: Micromonas pusilla CCMP1545
Source: MpusillaCyc enzyme list, placed on PMN pathways by enzyme name (computationally predicted pathway/genome database)

Steps:
1. 3-(4-hydroxyphenyl)pyruvate + dioxygen => CO2 + homogentisate (EC 1.13.11.27; 4-HYDROXYPHENYLPYRUVATE-DIOXYGENASE-RXN)
   enzyme: 4-hydroxyphenylpyruvate dioxygenase, encoded by MICPUC2.E_GW1.1.348.1, MICPUC2.PIERREANNOT2.00021
2. all-trans-nonaprenyl diphosphate + homogentisate + H+ => 2-methyl-6-all-trans-nonaprenyl-1,4-benzoquinol + CO2 + diphosphate (EC 2.5.1.117; RXN-2761)
   enzyme: homogentisate solanyltransferase, encoded by MICPUC2.EUGENE.0000060298, MICPUC2.EUGENE.0000040314, FGENESH2_KG.C_40062
3. S-adenosyl-L-methionine + 2-methyl-6-all-trans-nonaprenyl-1,4-benzoquinol => plastoquinol-9 + S-adenosyl-L-homocysteine + H+ (EC 2.1.1.295; RXN-2762)
   enzyme: 2-methyl-6-solanyl-1,4-benzoquinone methyltransferase, encoded by MICPUC2.E_GW1.1.499.1, FGENESH2_KG.C_10115, GENEWISE1PLUS.C_3_T30184, E_GW1.7.452.1

Genes (9): MICPUC2.E_GW1.1.348.1, MICPUC2.PIERREANNOT2.00021, MICPUC2.EUGENE.0000060298, MICPUC2.EUGENE.0000040314, FGENESH2_KG.C_40062, MICPUC2.E_GW1.1.499.1, FGENESH2_KG.C_10115, GENEWISE1PLUS.C_3_T30184, E_GW1.7.452.1

Identifier: PWY-1581
Synonyms: plastoquinone biosynthesis I; plastoquinone-9 biosynthesis I; plastoquinol biosynthesis I
Pathway class: Plastoquinol Biosynthesis
Part of: superpathway of plastoquinol biosynthesis
Evidence in the reference record: computational, experimental
References: PMID 11959123, 20400515

Summary (from the reference record of this pathway):
Plastoquinone, like ubiquinone, is a benzoquinone electron carrier. Plastoquinone is a member of the photosynthetic electron transport chain and is also a cofactor involved in the desaturation of phytoene in the synthesis of carotenoid, a photosynthetic pigment. It is found in higher plants, cyanobacteria and red, brown and green algae. Plastoquinone was isolated originally in in 1946 from alfalfa, but was not identified at the time. It was rediscovered in 1959 and its structure described in the same year (see [PMID 7022156]). The pathway for the biosynthesis of plastoquinone in plants starts with 3-(4-hydroxyphenyl)pyruvate, which is converted to homogentisate. homogentisate is a branching point in the formation of plastoquinones and tocopherols. The committed step in plastoquinone biosynthesis is condensation of homogentisate and all-trans-nonaprenyl diphosphate, which is catalyzed by homogentisate solanyltransferase. A different enzyme (homogentisate phytyltransferase) catalyzes the condensation of homogentisate with phytyl diphosphate, the committed step for biosynthesis of tocopherols (see vitamin E biosynthesis (tocopherols)). There is some indication that the pathway for plastoquinone biosynthesis in cyanobacteria may be different than that of plants. Inactivation of the cyanobacterial MONOMER-13901, which catalyzes the conversion of 3-(4-hydroxyphenyl)pyruvate to homogentisate, while abolishing tocopherol biosynthesis, had no effect on the synthesis of plastoquinone [PMID 12123828]. This finding suggests that plastoquinone may be synthesized in cyanobacteria by a different pathway. However, such an alternative pathway has not been described.
